Organism: Mus musculus (translated from human by orthology)
Evidence: text mining, prediction, high-throughput screens or automatic expansion of pathway diagrams; not curated as such by hand

Text-mined or predicted regulation:
1. Dbp (D site-binding protein) induces transcription of [this gene product] [ExTRI; PMID 10073576]
2. Hlf (Transcription factor HLF) induces transcription of [this gene product] [ExTRI; PMID 10073576]
3. Transcription factors without a cited paper, each regulates transcription of [this gene product]: Ets1, Stat1 [PAZAR, DoRothEA confidence D]

Target: Jtb
Identifier: O88824
Protein name: Protein JTB